S phase

Organism: Selaginella moellendorffii
Source: Plant Reactome R-SMO-9675781; GO: mitotic S phase (GO:0000084)

Inferred computationally, by protein orthology, from the curated rice pathway; names of forms and residue numbers follow that pathway's proteins.

Parent pathway: Mitosis
Child pathways:
- Synthesis of DNA

Participating genes (sub-pathways included) (52): CDC45-1, CDC45-2, LOC9630888, LOC9632387, LOC9633347, LOC9635298, LOC9635401, LOC9635829, LOC9636282, LOC9637026, LOC9637092, LOC9637204, LOC9637211, LOC9638540, LOC9638834, LOC9639485, LOC9640064, LOC9640155, LOC9640238, LOC9641231, LOC9643052, LOC9643917, LOC9644866, LOC9646955, LOC9647377, LOC9648158, LOC9648226, LOC9648305, LOC9651056, LOC9651189, LOC9651441, LOC9652785, LOC9652800, LOC9655092, LOC9655182, LOC9655191, LOC9655842, LOC9656500, LOC9656599, LOC9656698, LOC9658595, LOC9660127, LOC9660224, LOC9660886, LOC9660897, SELMODRAFT_125908, SELMODRAFT_129338, SELMODRAFT_135234, SELMODRAFT_155333, SELMODRAFT_23326, SELMODRAFT_422725, SELMODRAFT_88537